FMN biosynthesis in Streptomyces yokosukanensis

Class: Cofactor biosynthesis. Proteins placed by automatic annotation (unreviewed entries).

Sub-pathway: FMN from riboflavin (ATP route)
Step 1 of 1: riboflavin kinase (EC 2.7.1.26); FAD synthase (EC 2.7.7.2). Genes: AQI95_30545 (A0A101NZ00)
  riboflavin + ATP = FMN + ADP + H(+) [RHEA:14357]
  FMN + ATP + H(+) = FAD + diphosphate [RHEA:17237]
